# Protein homeostasis > ubiquitin-proteasome system > N-degron pathways > Pro/N-degron pathway > GID ubiquitination complex > component GID7

Organism: Hordeum vulgare
Source: MapMan bin assignment (PLAZA 5.0)

Genes assigned to this bin (3):
- Horvu_MOREX_1H01G245500
- Horvu_MOREX_5H01G124000
- Horvu_MOREX_7H01G422200

Identifier: 19.2.1.3.1.7
Parent bin: Protein homeostasis > ubiquitin-proteasome system > N-degron pathways > Pro/N-degron pathway > GID ubiquitination complex
